One subsystem of AGORA2 Enterobacter asburiae LF7a, a genome-scale metabolic model of Enterobacter asburiae LF7a, version 2.01: 19 reactions and 22 genes.

- L-Fuculose 1-phosphate <-> Dihydroxyacetone phosphate + (S)-lactaldehyde in the cytosol. L-fuculose 1-phosphate aldolase (EC 4.1.2.17), encoded by g.27062.CDS.3089. MetaNetX MNXR82812.
- D-Fructose 1-phosphate <-> Dihydroxyacetone phosphate + D-Glyceraldehyde in the cytosol. D-Fructose 1-Phosphate D-Glyceraldehyde-3-Phosphate-Lyase (EC 4.1.2.13), encoded by g.27062.CDS.3529. Rhea 30854; KEGG R02568; MetaNetX MNXR99460.
- ATP + D-Glyceraldehyde -> ADP + Glyceraldehyde 3-phosphate + proton in the cytosol. Triokinase (EC 2.7.1.28), encoded by g.27062.CDS.3647 or g.27062.CDS.3426. KEGG R01059; MetaNetX MNXR104940.
- ATP + L-fucose -> ADP + L-Fucose 1-phosphate + proton in the cytosol. Fucokinase (EC 2.7.1.52), encoded by g.27062.CDS.3195. MetaNetX MNXR99595.
- ATP + D-Mannose -> ADP + proton + D-Mannose 6-phosphate in the cytosol. Hexokinase (D-Mannose:ATP) (EC 2.7.1.1, 2.7.1.7), no gene assigned. Rhea 11031; KEGG R01326; MetaNetX MNXR95795.
- D-Mannose 6-phosphate <-> D-Fructose 6-phosphate in the cytosol. Mannose-6-Phosphate Isomerase (EC 5.3.1.8), encoded by g.27062.CDS.2729. KEGG R01819; MetaNetX MNXR101382.
- D-Mannitol 1-phosphate + Nicotinamide adenine dinucleotide <-> D-Fructose 6-phosphate + proton + Nicotinamide adenine dinucleotide - reduced in the cytosol. mannitol-1-phosphate 5-dehydrogenase (EC 1.1.1.17), encoded by g.27062.CDS.129 or g.27062.CDS.129. MetaNetX MNXR83262.
- Nicotinamide adenine dinucleotide + D-Sorbitol 6-phosphate <-> D-Fructose 6-phosphate + proton + Nicotinamide adenine dinucleotide - reduced in the cytosol. sorbitol-6-phosphate dehydrogenase (EC 1.1.1.140), encoded by g.27062.CDS.3272 or g.27062.CDS.3272. MetaNetX MNXR84172.
- D-Mannose 1-phosphate <-> D-Mannose 6-phosphate in the cytosol. Phosphomannomutase (EC 5.4.2.8), encoded by g.27062.CDS.2634 or g.27062.CDS.2568. Rhea 11143; KEGG R01818; MetaNetX MNXR101729.
- GDP + proton + D-Mannose 1-phosphate -> GDP-alpha-D-mannose(2-) + hydrogenphosphate in the cytosol. Mannose-1-Phosphate Guanylyltransferase (GDP) (EC 2.7.7.22), encoded by (g.27062.CDS.2093 or g.27062.CDS.2821) or (g.27062.CDS.2821 or g.27062.CDS.2093). Rhea 12908; KEGG R00883; MetaNetX MNXR101376.
- GDP-alpha-D-mannose(2-) -> GDP-4-dehydro-6-deoxy-alpha-D-mannose(2-) + Water in the cytosol. GDP-D-Mannose Dehydratase (EC 4.2.1.47), encoded by g.27062.CDS.2283. Rhea 23823; KEGG R00888; MetaNetX MNXR100377.
- GDP-4-dehydro-6-deoxy-alpha-D-mannose(2-) + proton + Nicotinamide adenine dinucleotide phosphate - reduced -> GDP-L-fucose(2-) + Nicotinamide adenine dinucleotide phosphate in the cytosol. GDP-L-Fucose Synthase (EC 1.1.1.271), encoded by g.27062.CDS.2285. Rhea 18888; KEGG R05692; MetaNetX MNXR100108.
- Water + mannotriose (beta-1,4) <-> D-Galactose + Melibiose in the cytosol. Alpha-galactosidase (EC 3.2.1.22), encoded by g.27062.CDS.4416. MetaNetX MNXR79744.
- L-Rhamnose <-> L-Rhamnulose in the cytosol. L-rhamnose isomerase (EC 5.3.1.14), encoded by g.27062.CDS.4342 or g.27062.CDS.4342. MetaNetX MNXR4630.
- ATP + L-Rhamnulose -> ADP + proton + L-Rhamnulose 1-phosphate in the cytosol. rhamnulokinase (EC 2.7.1.5), encoded by g.27062.CDS.4266 or g.27062.CDS.66. MetaNetX MNXR4631.
- Nicotinamide adenine dinucleotide + D-glucitol -> D-Fructose + proton + Nicotinamide adenine dinucleotide - reduced in the cytosol. D-Sorbitol Dehydrogenase (D-Fructose Producing) (EC 1.1.1.14, 1.1.1.15), encoded by g.27062.CDS.678. KEGG R00875; MetaNetX MNXR104283.
- ATP + D-Fructose -> ADP + D-Fructose 6-phosphate + proton in the cytosol. Hexokinase (D-Fructose:ATP) (EC 2.7.1.1, 2.7.1.4), no gene assigned. KEGG R00867; MetaNetX MNXR100614.
- ATP + D-Fructose -> ADP + D-Fructose 1-phosphate + proton in the cytosol. Ketohexokinase (EC 2.7.1.3), encoded by g.27062.CDS.293. Rhea 18148; KEGG R00866; MetaNetX MNXR100936.
- D-glucose <-> D-Fructose in the cytosol. xylose isomerase (EC 5.3.1.5), encoded by g.27062.CDS.35 or g.27062.CDS.708. MetaNetX MNXR93649.

Genes: g.27062.CDS.3529, g.27062.CDS.3089, g.27062.CDS.3195, g.27062.CDS.2285, g.27062.CDS.2283, g.27062.CDS.293, g.27062.CDS.129, g.27062.CDS.2093, g.27062.CDS.2821, g.27062.CDS.2729, g.27062.CDS.4416, g.27062.CDS.2634, g.27062.CDS.2568, g.27062.CDS.4342, g.27062.CDS.4266, g.27062.CDS.66, g.27062.CDS.678, g.27062.CDS.3272, g.27062.CDS.3647, g.27062.CDS.3426, g.27062.CDS.35, g.27062.CDS.708

Subsystem: Fructose and mannose metabolism